2-deoxy-D-ribose 1-phosphate degradation in Roseivirga spongicola

Class: Carbohydrate degradation. Proteins placed by automatic annotation (unreviewed entries).

Sub-pathway: D-glyceraldehyde 3-phosphate and acetaldehyde from 2-deoxy-alpha-D-ribose 1-phosphate
Step 2 of 2: deoxyribose-phosphate aldolase (EC 4.1.2.4). Genes: deoC (AWW68_01175, A0A150XFD4)
  2-deoxy-D-ribose 5-phosphate = D-glyceraldehyde 3-phosphate + acetaldehyde [RHEA:12821]
